Organism: Leclercia adecarboxylata USDA-ARS-USMARC-60222, genome GCF_001518835.1 (Gammaproteobacteria); 1 of 1 orthologous groups of one pathway present.

- Eda, 2-keto-3-deoxy-6-phosphogluconate aldolase (COG0800; EC 4.1.2.14): APT61_RS08630 (WP_059307637.1, 213 aa)

Pathway or system: Entner-Doudoroff pathway.
